Ubiquinone biosynthesis in Takifugu bimaculatus

Class: Cofactor biosynthesis. Proteins placed by automatic annotation (unreviewed entries).

Member: 2-methoxy-6-polyprenyl-1,4-benzoquinol methylase (EC 2.1.1.201). Genes: COQ5 (fugu_003590, A0A4Z2BD54)
  a 2-methoxy-6-(all-trans-polyprenyl)benzene-1,4-diol + S-adenosyl-L-methionine = a 5-methoxy-2-methyl-3-(all-trans-polyprenyl)benzene-1,4-diol + S-adenosyl-L-homocysteine + H(+) [RHEA:28286]
Member: 3-demethylubiquinol 3-O-methyltransferase (EC 2.1.1.64); polyprenyldihydroxybenzoate methyltransferase (EC 2.1.1.114). Genes: COQ3 (fugu_010431, A0A4Z2CFT7)
  a 3-demethylubiquinol + S-adenosyl-L-methionine = a ubiquinol + S-adenosyl-L-homocysteine + H(+) [RHEA:44380]
  a 3-demethylubiquinone + S-adenosyl-L-methionine = a ubiquinone + S-adenosyl-L-homocysteine [RHEA:81215]
  a 3,4-dihydroxy-5-(all-trans-polyprenyl)benzoate + S-adenosyl-L-methionine = a 4-hydroxy-3-methoxy-5-(all-trans-polyprenyl)benzoate + S-adenosyl-L-homocysteine + H(+) [RHEA:44452]
Member: 4-hydroxybenzoate polyprenyltransferase (EC 2.5.1.39). Genes: fugu_006600 (A0A4Z2B634)
  all-trans-decaprenyl diphosphate + 4-hydroxybenzoate = 4-hydroxy-3-(all-trans-decaprenyl)benzoate + diphosphate [RHEA:44564]
  menadiol + (2E,6E,10E)-geranylgeranyl diphosphate = menaquinol-4 + diphosphate [RHEA:74083]
Member: 3-demethoxyubiquinol 3-hydroxylase (EC 1.14.99.60). Genes: COQ7 (fugu_008235, A0A4Z2B0T8)
  a 5-methoxy-2-methyl-3-(all-trans-polyprenyl)benzene-1,4-diol + AH2 + O2 = a 3-demethylubiquinol + A + H2O [RHEA:50908]
Member: 4-hydroxy-3-methoxy-5-polyprenylbenzoate decarboxylase (EC 4.1.1.130). Genes: COQ4 (fugu_019025, A0A4Z2BI67)
  a 4-hydroxy-3-methoxy-5-(all-trans-polyprenyl)benzoate + H(+) = a 2-methoxy-6-(all-trans-polyprenyl)phenol + CO2 [RHEA:81179]
Member: 2-methoxy-6-polyprenylphenol 4-hydroxylase (EC 1.14.15.46); 4-hydroxy-3-polyprenylbenzoate 5-hydroxylase (EC 1.14.15.45). Genes: COQ6 (fugu_016556, A0A4Z2BTC0)
  a 2-methoxy-6-(all-trans-polyprenyl)phenol + 2 reduced [2Fe-2S]-[ferredoxin] + O2 + 2 H(+) = a 2-methoxy-6-(all-trans-polyprenyl)benzene-1,4-diol + 2 oxidized [2Fe-2S]-[ferredoxin] + H2O [RHEA:81183]
  a 4-hydroxy-3-(all-trans-polyprenyl)benzoate + 2 reduced [2Fe-2S]-[ferredoxin] + O2 + 2 H(+) = a 3,4-dihydroxy-5-(all-trans-polyprenyl)benzoate + 2 oxidized [2Fe-2S]-[ferredoxin] + H2O [RHEA:81195]
Other members. Genes: fugu_017822 (A0A4Z2BS50), fugu_012049 (A0A4Z2C9B6)
